One subsystem of Gut microbiome atlas model msp_0793, a genome-scale metabolic model of unclassified Clostridiales Family XIII. Incertae Sedis (metagenomic species pangenome msp_0793): 3 reactions.
The model file names no subsystems; reactions are grouped by the subsystem or pathway that their identifiers have in BiGG, VMH, KEGG or MetaCyc, so a group may be only a fragment of its pathway.

reaction | equation | compartment | EC | gene rule | PMID
3'-Phospho-5'-adenylyl sulfate 3'(2')-phosphohydrolase | H2O + 3-phosphoadenylylsulfate => Phosphate + H+ + APS | cytosol | 3.1.3.7 | - | -
Sulfur:oxygen oxidoreductase | H2O + O2 + S => H+ + Sulfite | cytosol | 1.13.11.18 | - | -
Sulfite:oxygen oxidoreductase | H2O + O2 + Sulfite => H2O2 + Sulfate + H+ | cytosol | 1.8.3.1 | - | -

Subsystem: Sulfur metabolism